External stimuli response > temperature > heat response
Cucumis sativus, MapMan bin assignment (MapMan store resource 536)

Identifier: 26.4.2
Parent bin: External stimuli response > temperature
Child terms with annotated genes: External stimuli response > temperature > heat response > transcriptional regulator (HsfA1) (1); External stimuli response > temperature > heat response > monogalactosyldiacylglycerol lipase (HIL1) (1); External stimuli response > temperature > heat response > cytosolic chaperone (Hsp101) (1); External stimuli response > temperature > heat response > organellar chaperone (Clp-p/Clp-m) (2)

External stimuli response > temperature > heat response > transcriptional regulator (HsfA1) (1):
- csav3_3g001500

External stimuli response > temperature > heat response > monogalactosyldiacylglycerol lipase (HIL1) (1):
- csav3_5g015660

External stimuli response > temperature > heat response > cytosolic chaperone (Hsp101) (1):
- csav3_1g005900

External stimuli response > temperature > heat response > organellar chaperone (Clp-p/Clp-m) (2):
csav3_3g026720, csav3_4g036670
